Nicotinate and nicotinamide metabolism - Rahnella aceris Y9602
KEGG pathway rah00760
Organism: Rahnella aceris Y9602 (Prokaryotes > Bacteria > Enterobacteria > Rahnella)
Derived from the reference map by orthology, which does not show that the pathway is active here.
Class: Metabolism > Metabolism of cofactors and vitamins

## NAD biosynthesis, aspartate => quinolinate => NAD (module M00115, complete in this genome)
(1) L-Aspartate => Iminoaspartate. L-Aspartate + Oxygen <=> Iminoaspartate + Hydrogen peroxide (R00481, EC 1.4.3.16). Catalysed by L-aspartate oxidase: Rahaq_3442.
(2) Iminoaspartate => Quinolinate. Quinolinate + 2 H2O + Orthophosphate <=> Iminoaspartate + Glycerone phosphate (R04292, EC 2.5.1.72). Catalysed by quinolinate synthase: Rahaq_3134.
(3) Quinolinate => Nicotinate D-ribonucleotide. Nicotinate D-ribonucleotide + Diphosphate + CO2 <=> Quinolinate + 5-Phospho-alpha-D-ribose 1-diphosphate (R03348, EC 2.4.2.19). Catalysed by nicotinate-nucleotide pyrophosphorylase (carboxylating): Rahaq_3712.
(4) Nicotinate D-ribonucleotide <=> Deamino-NAD+. ATP + Nicotinate D-ribonucleotide <=> Diphosphate + Deamino-NAD+ (R03005, EC 2.7.7.1, 2.7.7.18). Catalysed by nicotinate-nucleotide adenylyltransferase: Rahaq_3203; HTH-type transcriptional regulator, transcriptional repressor of NAD biosynthesis genes: Rahaq_3815.
(5) Deamino-NAD+ => NAD+. ATP + Deamino-NAD+ + Ammonia <=> AMP + Diphosphate + NAD+ (R00189, EC 6.3.1.5). Catalysed by NAD+ synthase: Rahaq_2028.

## Further reactions
- Succinate semialdehyde => Succinate. Succinate semialdehyde + NAD+ + H2O <=> Succinate + NADH + H+ (R00713, EC 1.2.1.16, 1.2.1.24). Catalysed by succinate-semialdehyde dehydrogenase / glutarate-semialdehyde dehydrogenase: Rahaq_3067, Rahaq_4002; succinate-semialdehyde dehydrogenase: Rahaq_4756.
- Succinate semialdehyde => Succinate. Succinate semialdehyde + NADP+ + H2O <=> Succinate + NADPH + H+ (R00714, EC 1.2.1.16, 1.2.1.79). Catalysed by succinate-semialdehyde dehydrogenase / glutarate-semialdehyde dehydrogenase: Rahaq_3067, Rahaq_4002; succinate-semialdehyde dehydrogenase: Rahaq_4756.
- Nicotinate D-ribonucleotide <=> Nicotinate. Nicotinate D-ribonucleotide + Diphosphate + ADP + Orthophosphate <=> Nicotinate + 5-Phospho-alpha-D-ribose 1-diphosphate + ATP + H2O + H+ (R01724, EC 6.3.4.21). Catalysed by nicotinate phosphoribosyltransferase: Rahaq_1532.
- Nicotinate D-ribonucleotide => Nicotinate D-ribonucleoside. Nicotinate D-ribonucleotide + H2O <=> Nicotinate D-ribonucleoside + Orthophosphate (R03346, EC 3.1.3.5). Catalysed by 5'-nucleotidase: Rahaq_3187; 5'/3'-nucleotidase: Rahaq_0684.
- Nicotinate D-ribonucleoside <=> Nicotinate. Nicotinate D-ribonucleoside + Orthophosphate <=> Nicotinate + alpha-D-Ribose 1-phosphate + H+ (R02295, EC 2.4.2.1). Catalysed by purine-nucleoside phosphorylase: Rahaq_3820.
- Deamino-NAD+ => Nicotinate D-ribonucleotide. Deamino-NAD+ + H2O <=> AMP + Nicotinate D-ribonucleotide (R03004, EC 3.6.1.22, 3.6.1.9). Catalysed by NAD+ diphosphatase: Rahaq_4124; nucleoside triphosphate diphosphatase: Rahaq_0661.
- Nicotinamide => Nicotinate. Nicotinamide + H2O <=> Nicotinate + Ammonia (R01268, EC 3.5.1.19). Catalysed by nicotinamidase/pyrazinamidase: Rahaq_2052.
- NAD+ => Nicotinamide D-ribonucleotide. NAD+ + H2O <=> AMP + Nicotinamide D-ribonucleotide (R00103, EC 3.6.1.22, 3.6.1.9). Catalysed by NAD+ diphosphatase: Rahaq_4124; nucleoside triphosphate diphosphatase: Rahaq_0661.
- Nicotinamide D-ribonucleotide <=> NAD+. ATP + Nicotinamide D-ribonucleotide <=> Diphosphate + NAD+ (R00137, EC 2.7.7.1, 2.7.7.18). Catalysed by nicotinate-nucleotide adenylyltransferase: Rahaq_3203; HTH-type transcriptional regulator, transcriptional repressor of NAD biosynthesis genes: Rahaq_3815.
- NAD+ => NADP+. ATP + NAD+ <=> ADP + NADP+ (R00104, EC 2.7.1.23). Catalysed by NAD+ kinase: Rahaq_3448.
- NAD+ <=> NADP+. NADPH + NAD+ <=> NADP+ + NADH (R00112, EC 1.6.1.1). Catalysed by NAD(P) transhydrogenase: Rahaq_4294.
- NAD+ => Nicotinamide. NAD+ + Histone N6-acetyl-L-lysine + H2O <=> Nicotinamide + Histone-L-lysine + O-Acetyl-ADP-ribose + H+ (R10633, EC 2.3.1.286). Catalysed by NAD-dependent protein deacetylase/lipoamidase: Rahaq_2933.
- NAD+ => Nicotinamide. NAD+ + Protein N6-acetyl-L-lysine + H2O <=> Nicotinamide + Protein lysine + O-Acetyl-ADP-ribose + H+ (R10634, EC 2.3.1.286). Catalysed by NAD-dependent protein deacetylase/lipoamidase: Rahaq_2933.
- NAD+ <=> NADP+. NADPH + NAD+ + H+ <=> NADP+ + NADH + H+ (R13176, EC 7.1.1.1). Catalysed by proton-translocating NAD(P)+ transhydrogenase subunit alpha: Rahaq_2256; proton-translocating NAD(P)+ transhydrogenase subunit beta: Rahaq_2255.
- Nicotinamide D-ribonucleotide => Nicotinate D-ribonucleotide. Nicotinamide D-ribonucleotide + H2O <=> Nicotinate D-ribonucleotide + Ammonia (R02322, EC 3.5.1.42). Catalysed by nicotinamide-nucleotide amidase: Rahaq_0691.
- Nicotinamide D-ribonucleotide => Nicotinamide-beta-riboside. Nicotinamide D-ribonucleotide + H2O <=> Nicotinamide-beta-riboside + Orthophosphate (R02323, EC 3.1.3.5). Catalysed by 5'-nucleotidase: Rahaq_3187; 5'/3'-nucleotidase: Rahaq_0684.
- Nicotinamide-beta-riboside <=> Nicotinamide. Nicotinamide-beta-riboside + Orthophosphate <=> Nicotinamide + alpha-D-Ribose 1-phosphate (R02294, EC 2.4.2.1). Catalysed by purine-nucleoside phosphorylase: Rahaq_3820.
- Nicotinamide-beta-riboside => Nicotinamide D-ribonucleotide. ATP + Nicotinamide-beta-riboside <=> ADP + Nicotinamide D-ribonucleotide (R02324, EC 2.7.1.22). Catalysed by HTH-type transcriptional regulator, transcriptional repressor of NAD biosynthesis genes: Rahaq_3815.

## Modules complete in this genome
- NAD biosynthesis, aspartate => quinolinate => NAD (M00115)
